STARD4: predicted functional interactions
Reactome functional interaction network. Organism: Homo sapiens.

STARD4 has a predicted functional interaction (classifier score) with STARD6 (0.93).